Organism: Glycine max
Source: PlantGSEA

Genes (77):
Glyma01g40090, Glyma01g43310, Glyma01g44970, Glyma02g16840, Glyma02g17240, Glyma02g34130, Glyma02g40360, Glyma02g44050, Glyma02g45260, Glyma02g47680, Glyma03g30740, Glyma03g31050, Glyma03g35060, Glyma03g36890, Glyma03g41570, Glyma04g36500, Glyma04g42350, Glyma04g42630, Glyma05g02880, Glyma05g22220, Glyma06g12140, Glyma06g12440, Glyma07g06700, Glyma07g37660, Glyma08g44780,
Glyma09g02430, Glyma09g07440, Glyma10g02940, Glyma10g35440, Glyma10g39580, Glyma11g00660, Glyma11g02180, Glyma11g31500, Glyma11g34460, Glyma11g35860, Glyma12g30500, Glyma13g03460, Glyma13g20400, Glyma13g29300, Glyma14g03510, Glyma14g05000, Glyma14g23960, Glyma14g38640, Glyma14g39820, Glyma15g13320, Glyma15g40660, Glyma16g03260, Glyma16g04060, Glyma16g04070, Glyma16g04080,
Glyma17g03000, Glyma17g13540, Glyma17g17470, Glyma18g02550, Glyma18g03880, Glyma18g05720, Glyma18g08140, Glyma1926S00200, Glyma19g09450, Glyma19g09500, Glyma19g09550, Glyma19g09600, Glyma19g09650, Glyma19g09700, Glyma19g09760, Glyma19g09890, Glyma19g10040, Glyma19g10110, Glyma19g29420, Glyma19g31180, Glyma19g33590, Glyma19g33880, Glyma19g39540, Glyma19g44170, Glyma20g13750,
Glyma20g28160, Glyma20g37640

Gene list: E3_BTB-CONTAINING_FAMILY
E3 - BTB-containing family
